# O-Antigen repeat unit biosynthesis - Rhodothermaceae bacterium RA
KEGG pathway rbar00542
Organism: Rhodothermaceae bacterium RA (Prokaryotes > Bacteria > Rhodothermota > unclassified Rhodothermaceae)
The steps and any description are KEGG's general ones. This genome's genes are matched to them by orthology.
Class: Metabolism > Glycan biosynthesis and metabolism

O-antigen is a repetitive glycan polymer synthesized as the most variable part in the lipopolysaccharide (LPS) biosynthesis (map00541). Structural diversity of O-antigen repeat units results from genetic diversity as summarized here for completely sequenced Escherichia coli genomes, many of which are for pathogenic strains.

## Genes
AWN76_015740: hypothetical protein [K02851; EC 2.7.8.33, 2.7.8.35]
